Organism: Paraglaciecola mesophila. Proteins placed by automatic annotation (unreviewed entries).

Sub-pathway: UDP-alpha-D-glucuronate from UDP-alpha-D-glucose
Step 1 of 1: UDP-glucose 6-dehydrogenase (EC 1.1.1.22). Genes: FX988_03708 (A0A857JR65)
  UDP-alpha-D-glucose + 2 NAD(+) + H2O = UDP-alpha-D-glucuronate + 2 NADH + 3 H(+) [RHEA:23596]

Pathway: UDP-alpha-D-glucuronate biosynthesis (nucleotide-sugar biosynthesis) in Paraglaciecola mesophila.
